Lanosterol biosynthesis in Apophysomyces ossiformis

Class: Terpene metabolism. Proteins placed by automatic annotation (unreviewed entries).

Sub-pathway: lanosterol from farnesyl diphosphate
Step 1 of 3: squalene synthase (EC 2.5.1.21). Genes: ERG9 (EC973_008267, A0A8H7BVA5)
  2 (2E,6E)-farnesyl diphosphate + NADPH + H(+) = squalene + 2 diphosphate + NADP(+) [RHEA:32295]
  2 (2E,6E)-farnesyl diphosphate + NADH + H(+) = squalene + 2 diphosphate + NAD(+) [RHEA:32299]
Step 2 of 3: squalene monooxygenase (EC 1.14.14.17). Genes: ERG1_1 (EC973_008178, A0A8H7BLC6), ERG1_2 (EC973_009520, A0A8H7EP32)
  squalene + reduced [NADPH--hemoprotein reductase] + O2 = (S)-2,3-epoxysqualene + oxidized [NADPH--hemoprotein reductase] + H2O + H(+) [RHEA:25282]
